D-tagatose 6-phosphate degradation in Geobacillus thermopakistaniensis

Class: Carbohydrate metabolism. Proteins placed by automatic annotation (unreviewed entries).

Sub-pathway: D-glyceraldehyde 3-phosphate and glycerone phosphate from D-tagatose 6-phosphate
Step 1 of 2: tagatose-6-phosphate kinase (EC 2.7.1.144). Genes: T260_15555 (A0A7U9P5W9)
  D-tagatofuranose 6-phosphate + ATP = D-tagatofuranose 1,6-bisphosphate + ADP + H(+) [RHEA:12420]
